One subsystem of EMBL GEMs Parageobacillus caldoxylosilyticus NBRC 107762, a genome-scale metabolic model of Parageobacillus caldoxylosilyticus NBRC 107762: 3 reactions and 4 genes.
The model file names no subsystems; reactions are grouped by the subsystem or pathway that their identifiers have in BiGG, VMH, KEGG or MetaCyc, so a group may be only a fragment of its pathway.

reaction | equation | compartment | EC | gene rule | PMID
Fatty acid  CoA ligase  hexadecanoate | ATP + Coenzyme A + Hexadecanoate (n-C16:0) -> AMP + Palmitoyl-CoA (n-C16:0CoA) + Diphosphate | cytosol | 6.2.1.3 | BV455_RS00530 [WP_017437439_1] or WP_042406565.1 or WP_042408627.1 or WP_042411383.1 | -
Fatty acid  CoA ligase  hexadecenoate | ATP + Coenzyme A + Hexadecenoate (n-C16:1) -> AMP + Hexadecenoyl-CoA (n-C16:1CoA) + Diphosphate | cytosol | - | BV455_RS00530 [WP_017437439_1] or WP_042406565.1 or WP_042408627.1 | -
Fatty acid  CoA ligase  octadecenoate | ATP + Coenzyme A + Octadecenoate (n-C18:1) -> AMP + Octadecenoyl-CoA (n-C18:1CoA) + Diphosphate | cytosol | - | BV455_RS00530 [WP_017437439_1] or WP_042406565.1 or WP_042408627.1 | -

Subsystem: Fatty acid activation